Pathway: D-Amino acid metabolism - Pseudomonas siliginis
KEGG pathway psii00470
Organism: Pseudomonas siliginis (Prokaryotes > Bacteria > other Gammaproteobacteria > Pseudomonas)
The steps and any description are KEGG's general ones. This genome's genes are matched to them by orthology.
Only part of this genome's gene assignments is listed here.
Class: Metabolism > Metabolism of other amino acids

Reactions:
L-Arginine <=> D-Arginine (R00567, EC 5.1.1.10). Catalysed by amino-acid racemase: NF676_13385.
L-Alanine <=> D-Alanine (R00401, EC 5.1.1.1). Catalysed by alanine racemase: alr (NF676_26590).
D-Alanine => D-Alanyl-D-alanine. ATP + 2 D-Alanine <=> ADP + Orthophosphate + D-Alanyl-D-alanine (R01150, EC 6.3.2.4). Catalysed by D-alanine-D-alanine ligase: NF676_22260.
L-Glutamine <=> D-Glutamine (R00579, EC 5.1.1.10). Catalysed by amino-acid racemase: NF676_13385.
D-Glutamine => D-Glutamate. D-Glutamine + H2O <=> D-Glutamate + Ammonia (R01579, EC 3.5.1.2, 3.5.1.38). Catalysed by glutaminase: glsB (NF676_15985); glutamin-(asparagin-)ase: NF676_10295.
D-Glutamate => UDP-N-acetylmuramoyl-L-alanyl-D-glutamate. ATP + UDP-N-acetylmuramoyl-L-alanine + D-Glutamate <=> ADP + Orthophosphate + UDP-N-acetylmuramoyl-L-alanyl-D-glutamate (R02783, EC 6.3.2.9). Catalysed by UDP-N-acetylmuramoylalanine--D-glutamate ligase: murD (NF676_22280).
L-Glutamate <=> D-Glutamate (R00260, EC 5.1.1.3). Catalysed by glutamate racemase: murI (NF676_22630).
L-Serine <=> D-Serine (R00589, EC 5.1.1.10). Catalysed by amino-acid racemase: NF676_13385.
L-Ornithine <=> D-Ornithine (R00672, EC 5.1.1.10). Catalysed by amino-acid racemase: NF676_13385.
D-Phenylalanine => Phenylpyruvate. D-Phenylalanine + H2O + Quinone <=> Phenylpyruvate + Ammonia + Hydroquinone (R01374, EC 1.4.5.1). Catalysed by D-amino-acid dehydrogenase: dadA (NF676_26600).
L-Cysteine <=> D-Cysteine (R00903, EC 5.1.1.10). Catalysed by amino-acid racemase: NF676_13385.
D-Cysteine => Pyruvate. D-Cysteine + H2O <=> Hydrogen sulfide + Ammonia + Pyruvate (R01874, EC 4.4.1.15). Catalysed by D-cysteine desulfhydrase: NF676_01660.
LL-2,6-Diaminoheptanedioate <=> meso-2,6-Diaminoheptanedioate (R02735, EC 5.1.1.7). Catalysed by diaminopimelate epimerase: NF676_18070.
meso-2,6-Diaminoheptanedioate => L-Lysine. meso-2,6-Diaminoheptanedioate <=> L-Lysine + CO2 (R00451, EC 4.1.1.20). Catalysed by diaminopimelate decarboxylase: lysA (NF676_26315).
L-Lysine <=> D-Lysine (R00460, EC 5.1.1.10). Catalysed by amino-acid racemase: NF676_13385.
